Gut microbiome atlas model msp_1428: Thiamine metabolism
Organism: unclassified Lachnospiraceae (metagenomic species pangenome msp_1428)
8 reactions.
The model file names no subsystems; reactions are grouped by the subsystem or pathway that their identifiers have in BiGG, VMH, KEGG or MetaCyc, so a group may be only a fragment of its pathway.

- ATP + Toxopyrimidine -> ADP + 4-Amino-5-phosphomethyl-2-methylpyrimidine in the cytosol. ATP:4-amino-5-hydroxymethyl-2-methylpyrimidine 5-phosphotransferase (EC 2.7.1.49), no gene assigned.
- ATP + 4-Amino-5-phosphomethyl-2-methylpyrimidine <-> ADP + 4-Amino-2-methyl-5-diphosphomethylpyrimidine in the cytosol. ATP:4-amino-2-methyl-5-phosphomethylpyrimidine phosphotransferase (EC 2.7.4.7), no gene assigned.
- H+ + 4-Methyl-5--2-phosphoethyl-thiazole + 4-Amino-2-methyl-5-diphosphomethylpyrimidine <-> PPi + Thiamine phosphate in the cytosol. 2-Methyl-4-amino-5-hydroxymethylpyrimidine-diphosphate:4-methyl-5- (EC 2.5.1.3), no gene assigned.
- H2O + Thiamine phosphate -> Phosphate + H+ + Thiamin in the cytosol. thiamin phosphatase, extracellular (EC 3.1.3.-, 3.1.3.2), no gene assigned.
- ATP + Thiamin -> AMP + TPP in the cytosol. ATP:thiamin pyrophosphotransferase (EC 2.7.6.2), no gene assigned.
- ATP + 4-Methyl-5--2-hydroxyethyl-thiazole -> ADP + 4-Methyl-5--2-phosphoethyl-thiazole in the cytosol. ATP:4-methyl-5-(2-hydroxyethyl)-thiazole 2-phosphotransferase (EC 2.7.1.50), no gene assigned.
- Pyruvate + H+ + Glyceraldehyde3-phosphate -> CO2 + 1-deoxy-D-xylulose5-phosphate in the cytosol. 1-Deoxy-D-xylulose-5-phosphate pyruvate-lyase (carboxylating) (EC 2.2.1.7), no gene assigned.
- L-Cysteine + C15811 <-> L-Alanine + C15812 in the cytosol. L-cysteine:[ThiI] sulfurtransferase (EC 2.8.1.7), no gene assigned.